Aminobenzoate degradation - Kitasatospora setae
KEGG pathway ksk00627
Organism: Kitasatospora setae (Prokaryotes > Bacteria > Actinomycetota > Kitasatospora)
The steps and any description are KEGG's general ones. This genome's genes are matched to them by orthology.
Class: Metabolism > Xenobiotics biodegradation and metabolism

Reactions
  Benzoyl phosphate => Benzoate. Benzoyl phosphate + H2O <=> Benzoate + Orthophosphate (R01421, EC 3.6.1.7). Catalysed by acylphosphatase: acyP2 (KSE_02550), acyP1 (KSE_51720).
  4-Hydroxyphenylglyoxylate => 4-Hydroxybenzaldehyde. 4-Hydroxyphenylglyoxylate <=> 4-Hydroxybenzaldehyde + CO2 (R02672, EC 4.1.1.7). Catalysed by benzoylformate decarboxylase: KSE_00920t, KSE_66320, KSE_75300, KSE_75820t.
  alpha-Oxo-benzeneacetic acid => Benzaldehyde. alpha-Oxo-benzeneacetic acid <=> Benzaldehyde + CO2 (R01764, EC 4.1.1.7). Catalysed by benzoylformate decarboxylase: KSE_00920t, KSE_66320, KSE_75300, KSE_75820t.
  Phenol => 4-Hydroxybenzoate. 4-Hydroxybenzoate <=> Phenol + CO2 (R01238, EC 4.1.1.61). Catalysed by flavin prenyltransferase: pad1 (KSE_10510), KSE_33090.
  Crotonoyl-CoA => (S)-3-Hydroxybutanoyl-CoA. (S)-3-Hydroxybutanoyl-CoA <=> Crotonoyl-CoA + H2O (R03026, EC 4.2.1.17). Catalysed by enoyl-CoA hydratase: KSE_61760.
  Benzamide => Benzoate. Benzamide + H2O <=> Benzoate + Ammonia (R05590, EC 3.5.1.4). Catalysed by amidase: KSE_10730.
  2-Pyrone-4,6-dicarboxylate => (1E)-4-Oxobut-1-ene-1,2,4-tricarboxylate. 2-Pyrone-4,6-dicarboxylate + H2O <=> (1E)-4-Oxobut-1-ene-1,2,4-tricarboxylate (R04277, EC 3.1.1.57). Catalysed by 2-pyrone-4,6-dicarboxylate lactonase: pcmC (KSE_75150).
  Gallate => (1E)-4-Oxobut-1-ene-1,2,4-tricarboxylate. Gallate + Oxygen <=> (1E)-4-Oxobut-1-ene-1,2,4-tricarboxylate (R09565, EC 1.13.11.57). Catalysed by gallate dioxygenase: pcmA (KSE_75140).
  2-Hydroxy-2-hydropyrone-4,6-dicarboxylate + NAD+ <=> 2-Pyrone-4,6-dicarboxylate + NADH + H+ (R04278, EC 1.1.1.312). Catalysed by 2-hydroxy-4-carboxymuconate semialdehyde hemiacetal dehydrogenase: pcmB (KSE_75130).
  2-Hydroxy-2-hydropyrone-4,6-dicarboxylate + NADP+ <=> 2-Pyrone-4,6-dicarboxylate + NADPH + H+ (R04279, EC 1.1.1.312). Catalysed by 2-hydroxy-4-carboxymuconate semialdehyde hemiacetal dehydrogenase: pcmB.
